Alternate Carbon Metabolism in Wenxinia saemankumensis DSM 100565
Subsystem of EMBL GEMs Wenxinia saemankumensis DSM 100565, a genome-scale metabolic model of Wenxinia saemankumensis DSM 100565. It holds 102 reactions and 84 genes.
The model file names no subsystems; reactions are grouped by the subsystem or pathway that their identifiers have in BiGG, VMH, KEGG or MetaCyc, so a group may be only a fragment of its pathway.

1. 2hh24dd hydratase
   H2O + 2-Hydroxyhepta-2-4-dienedioate → 2,4-Dihydroxyhept-2-enedioate  (cytosol)

2. 2,4-dihydroxyhept-2-ene-1,7-dioic acid aldolase, EC 4.1.2.52
   2,4-Dihydroxyhept-2-enedioate → Pyruvate + Succinic semialdehyde  (cytosol)
   Genes: WP_073331060.1

3. 2-dehydro-3-deoxy-6-phosphogalactonate aldolase, EC 4.1.2.55
   2-Dehydro-3-deoxy-D-galactonate 6-phosphate ⇌ Glyceraldehyde 3-phosphate + Pyruvate  (cytosol)
   Genes: WP_073328722.1

4. 5-dehydro-D-gluconate reductase, EC 1.1.1.69
   5-Dehydro-D-gluconate + H+ + Nicotinamide adenine dinucleotide phosphate - reduced ⇌ D-Gluconate + Nicotinamide adenine dinucleotide phosphate  (cytosol)
   Genes: WP_073332666.1

5. Gluconokinase, EC 2.7.1.12
   ATP + D-Gluconate → 6-Phospho-D-gluconate + ADP + H+  (cytosol)
   Genes: WP_073331463.1

6. Arabinose-5-phosphate isomerase, EC 5.3.1.13
   D-Ribulose 5-phosphate ⇌ D-Arabinose 5-phosphate  (cytosol)

7. N-acetylmuramate 6-phosphate hydrolase, EC 4.2.1.126
   N-acetylmuramate 6-phosphate + H2O → N-Acetyl-D-glucosamine 6-phosphate + D-Lactate  (cytosol)
   Genes: WP_073325715.1

8. N-acetylglucosamine-6-phosphate deacetylase, EC 3.5.1.25
   N-Acetyl-D-glucosamine 6-phosphate + H2O → Acetate + D-Glucosamine 6-phosphate  (cytosol)
   Genes: WP_073333781.1

9. Glucosamine-6-phosphate deaminase, EC 3.5.99.6
   D-Glucosamine 6-phosphate + H2O → D-Fructose 6-phosphate + Ammonium  (cytosol)
   Genes: WP_073333817.1

10. Mannose-6-phosphate isomerase, EC 5.3.1.8
   D-Mannose 6-phosphate ⇌ D-Fructose 6-phosphate  (cytosol)
   Genes: WP_073326330.1

11. Sorbitol-6-phosphate dehydrogenase, EC 1.1.1.140
   Nicotinamide adenine dinucleotide + D-Sorbitol 6-phosphate ⇌ D-Fructose 6-phosphate + H+ + Nicotinamide adenine dinucleotide - reduced  (cytosol)
   Genes: WP_073328185.1

12. N-acetylmannosamine 6-phosphate epimerase, EC 5.1.3.9
   N-Acetyl-D-mannosamine 6-phosphate ⇌ N-Acetyl-D-glucosamine 6-phosphate  (cytosol)
   Genes: WP_073325712.1

13. N-Acetylneuraminate lyase, EC 4.1.3.3
   N-Acetylneuraminate → N-Acetyl-D-mannosamine + Pyruvate  (cytosol)
   Genes: WP_073333989.1

14. Alcohol dehydrogenase (glycerol), EC 1.1.1.72
   D-Glyceraldehyde + H+ + Nicotinamide adenine dinucleotide - reduced ⇌ Glycerol + Nicotinamide adenine dinucleotide  (cytosol)
   Genes: WP_073328341.1

15. Glycerol kinase, EC 2.7.1.30
   ATP + Glycerol → ADP + Glycerol 3-phosphate + H+  (cytosol)
   Genes: WP_073332650.1

16. Glycerol-3-phosphate dehydrogenase (NADP), EC 1.1.1.94
   Glycerol 3-phosphate + Nicotinamide adenine dinucleotide phosphate ⇌ Dihydroxyacetone phosphate + H+ + Nicotinamide adenine dinucleotide phosphate - reduced  (cytosol)
   Genes: WP_073331422.1

17. Aldehyde dehydrogenase (phenylacetaldehyde, NAD), EC 1.2.1.5
   H2O + Nicotinamide adenine dinucleotide + Phenylacetaldehyde ⇌ 2 H+ + Nicotinamide adenine dinucleotide - reduced + Phenylacetic acid  (cytosol)
   Genes: WP_073326300.1

18. Aldehyde dehydrogenase (propanal, NADP)
   H2O + Nicotinamide adenine dinucleotide phosphate + Propanal → 2 H+ + Nicotinamide adenine dinucleotide phosphate - reduced + Propionate (n-C3:0)  (cytosol)
   Genes: WP_073326691.1

19. Acetate-CoA ligase (ADP-forming), EC 6.2.1.13
   ATP + Coenzyme A + Propionate (n-C3:0) → ADP + Phosphate + Propanoyl-CoA  (cytosol)
   Genes: WP_073326366.1

20. Pyruvate synthase
   2-Oxobutanoate + Coenzyme A + Ferredoxin (oxidized form 4:2) ⇌ CO2 + H+ + Propanoyl-CoA + Ferredoxin (reduced form 4:2)  (cytosol)

21. 3-methyl-2-oxopentanoate dehydrogenase (ferredoxin)
   (S)-3-Methyl-2-oxopentanoate + Coenzyme A + Ferredoxin (oxidized form 4:2) ⇌ CO2 + H+ + 2-Methylbutanoyl-CoA + Ferredoxin (reduced form 4:2)  (cytosol)

22. Aldehyde dehydrogenase (butanal, NAD)
   Butanal + H2O + Nicotinamide adenine dinucleotide → Butyrate (n-C4:0) + 2 H+ + Nicotinamide adenine dinucleotide - reduced  (cytosol)
   Genes: WP_073326691.1

23. Altronate hydrolase, EC 4.2.1.7
   D-Altronate → 2-Dehydro-3-deoxy-D-gluconate + H2O  (cytosol)
   Genes: WP_073331720.1

24. 2-dehydro-3-deoxygluconokinase, EC 2.7.1.45
   2-Dehydro-3-deoxy-D-gluconate + ATP → 2-Dehydro-3-deoxy-D-gluconate 6-phosphate + ADP + H+  (cytosol)
   Genes: WP_073326825.1

25. L-fucose isomerase, EC 5.3.1.3
   D Arabinose ⇌ D-Ribulose  (cytosol)
   Genes: WP_073331298.1

26. 3,5-cyclic-nucleotide phosphodiesterase
   H2O + Cyclic diguanosine monophosphate → H+ + 5-Phosphoguanylyl(3->5)guanosine  (cytosol)
   Genes: WP_073325651.1 or WP_073325847.1 or WP_073326568.1 or WP_073329911.1 or WP_073331396.1 or WP_083601004.1

27. Cytidine hydrolase, EC 3.2.2.8
   Cytidine + H2O → Cytosine + D-Ribose  (cytosol)
   Genes: WP_073326172.1

28. Ribokinase, EC 2.7.1.15
   ATP + D-Ribose → ADP + H+ + Alpha-D-Ribose 5-phosphate  (cytosol)
   Genes: WP_073331289.1

29. Phosphopentomutase, EC 5.4.2, 5.4.2.2, 5.4.2.7
   Alpha-D-Ribose 1-phosphate ⇌ Alpha-D-Ribose 5-phosphate  (cytosol)
   Genes: WP_073326386.1 or WP_073327204.1

30. Fatty acid oxidation (Butanoyl-CoA )
   Butanoyl-CoA + Flavin adenine dinucleotide oxidized + H2O + Nicotinamide adenine dinucleotide → Acetoacetyl-CoA + Flavin adenine dinucleotide reduced + H+ + Nicotinamide adenine dinucleotide - reduced  (cytosol)
   Genes: WP_073330595.1 and WP_073330601.1

31. Beta-fructofuranosidase, EC 3.2.1.26
   H2O + Sucrose 6-phosphate → D-Fructose + D-Glucose 6-phosphate  (cytosol)
   Genes: WP_073330474.1

32. Hexokinase (D-fructose:ATP), EC 2.7.1.4
   ATP + D-Fructose → ADP + D-Fructose 6-phosphate + H+  (cytosol)
   Genes: WP_073325822.1 or WP_073326696.1 or WP_073328677.1

33. Xylose isomerase, EC 5.3.1.5
   D-Glucose ⇌ D-Fructose  (cytosol)
   Genes: WP_073326176.1

34. Phosphoglucomutase, EC 5.4.2.5
   D-Glucose 1-phosphate ⇌ D-Glucose 6-phosphate  (cytosol)
   Genes: WP_083601434.1

35. Alpha,alpha-trehalose-phosphate synthase (UDP-forming), EC 2.4.1.15
   D-Glucose 6-phosphate + UDPglucose → H+ + Alpha,alpha'-Trehalose 6-phosphate + UDP  (cytosol)
   Genes: WP_073326375.1

36. Trehalose-6-phosphate hydrolase, EC 3.2.1.93
   H2O + Alpha,alpha'-Trehalose 6-phosphate → D-Glucose 6-phosphate + D-Glucose  (cytosol)
   Genes: WP_073326163.1 or WP_073327103.1

37. Trehalose-phosphatase, EC 3.1.3.12
   H2O + Alpha,alpha'-Trehalose 6-phosphate → Phosphate + Trehalose  (cytosol)
   Genes: WP_073326375.1 or WP_073326376.1 or WP_073328749.1

38. Maltose trehalose isomerase, EC 5.4.99.16
   Trehalose ⇌ Maltose  (cytosol)
   Genes: WP_073326158.1 or WP_073327385.1

39. Amylomaltase (maltotriose), EC 2.4.1.25
   Maltose + Maltotriose → D-Glucose + Maltotetraose  (cytosol)
   Genes: WP_073327006.1

40. Amylomaltase (maltotetraose), EC 2.4.1.25
   Maltose + Maltotetraose → D-Glucose + Maltopentaose  (cytosol)
   Genes: WP_073327006.1

41. Amylomaltase (maltopentaose), EC 2.4.1.25
   Maltose + Maltopentaose → D-Glucose + Maltohexaose  (cytosol)
   Genes: WP_073327006.1

42. Amylomaltase (maltohexaose), EC 2.4.1.25
   Maltose + Maltohexaose → D-Glucose + Maltoheptaose  (cytosol)
   Genes: WP_073327006.1

43. Maltodextrin glucosidase (maltoheptaose), EC 3.2.1.20
   H2O + Maltoheptaose → D-Glucose + Maltohexaose  (cytosol)
   Genes: WP_073326163.1

44. Maltodextrin glucosidase (maltohexaose), EC 3.2.1.20
   H2O + Maltohexaose → D-Glucose + Maltopentaose  (cytosol)
   Genes: WP_073326163.1

45. Maltodextrin glucosidase (maltopentaose), EC 3.2.1.74
   H2O + Maltopentaose → D-Glucose + Maltotetraose  (cytosol)
   Genes: WP_073326163.1

46. Maltodextrin glucosidase (maltotetraose)
   H2O + Maltotetraose → D-Glucose + Maltotriose  (cytosol)
   Genes: WP_073326163.1

47. Maltodextrin glucosidase (maltotriose), EC 3.2.1.20
   H2O + Maltotriose → D-Glucose + Maltose  (cytosol)
   Genes: WP_073326163.1

48. Maltooligosyltrehalose synthase (maltotetraose)
   Maltotetraose → Maltosyltrehalose  (cytosol)

49. Maltooligosyltrehalose trehalohydrolase (maltosyltrehalose)
   H2O + Maltosyltrehalose → Maltose + Trehalose  (cytosol)
   Genes: WP_073329904.1

50. Maltooligosyltrehalose synthase (maltopentaose)
   Maltopentaose → Maltotriosyltrehalose  (cytosol)

51. Maltooligosyltrehalose trehalohydrolase (maltotriosyltrehalose)
   H2O + Maltotriosyltrehalose → Maltotriose + Trehalose  (cytosol)
   Genes: WP_073329904.1

52. Maltooligosyltrehalose synthase (maltohexaose)
   Maltohexaose → Maltotetraosyltrehalose  (cytosol)

53. Maltooligosyltrehalose trehalohydrolase (maltotetraosyltrehalose)
   H2O + Maltotetraosyltrehalose → Maltotetraose + Trehalose  (cytosol)
   Genes: WP_073329904.1

54. Maltooligosyltrehalose synthase (maltoheptaose)
   Maltoheptaose → Maltopentaosyltrehalose  (cytosol)

55. Maltooligosyltrehalose trehalohydrolase (maltopentaosyltrehalose)
   H2O + Maltopentaosyltrehalose → Maltopentaose + Trehalose  (cytosol)
   Genes: WP_073329904.1

56. Glycerol-2-phosphate phosphatase, EC 3.1.3.19
   Glycerol 2-phosphate + H2O → Glycerol + Phosphate  (cytosol)
   Genes: WP_073332571.1

57. Galactarate dehydratase, EC 4.2.1.42
   D-Galactarate → 5-Dehydro-4-deoxy-D-glucarate + H2O  (cytosol)
   Genes: WP_073331720.1

58. 5-dehydro-4-deoxyglucarate aldolase, EC 4.1.2.20
   5-Dehydro-4-deoxy-D-glucarate → 2-Hydroxy-3-oxopropanoate + Pyruvate  (cytosol)

59. Hydroxypyruvate isomerase, EC 5.3.1.22
   Hydroxypyruvate ⇌ 2-Hydroxy-3-oxopropanoate  (cytosol)
   Genes: WP_073325960.1

60. Tartronate semialdehyde reductase, EC 1.1.1.60
   2-Hydroxy-3-oxopropanoate + H+ + Nicotinamide adenine dinucleotide - reduced ⇌ (R)-Glycerate + Nicotinamide adenine dinucleotide  (cytosol)
   Genes: WP_073325838.1 or WP_073328001.1 or WP_073331057.1

61. Galactonate dehydratase, EC 4.2.1.6
   D-Galactonate → 2-Dehydro-3-deoxy-D-galactonate + H2O  (cytosol)
   Genes: WP_073326466.1 or WP_073328722.1

62. 2-dehydro-3-deoxygalactonokinase, EC 2.7.1.58
   2-Dehydro-3-deoxy-D-galactonate + ATP → 2-Dehydro-3-deoxy-D-galactonate 6-phosphate + ADP + H+  (cytosol)
   Genes: WP_083601288.1

63. A-galactosidase (melibiose), EC 3.2.1.22
   H2O + Melibiose → D-Galactose + D-Glucose  (cytosol)
   Genes: WP_073330418.1 or WP_073330428.1

64. Galactokinase, EC 2.7.1.6
   ATP + D-Galactose ⇌ ADP + Alpha-D-Galactose 1-phosphate + H+  (cytosol)

65. Glucarate dehydratase, EC 4.2.1.40
   D-Glucarate → 5-Dehydro-4-deoxy-D-glucarate + H2O  (cytosol)
   Genes: WP_073325491.1

66. Glucuronate isomerase (D-glucuronate), EC 5.3.1.12
   D-Glucuronate ⇌ D-Fructuronate  (cytosol)
   Genes: WP_073330659.1

67. Mannonate oxidoreductase, EC 1.1.1.57
   D-Mannonate + Nicotinamide adenine dinucleotide ⇌ D-Fructuronate + H+ + Nicotinamide adenine dinucleotide - reduced  (cytosol)
   Genes: WP_073330656.1

68. Glucuronate isomerase (D-galacturonate), EC 5.3.1.12
   D-Galacturonate ⇌ D-Tagaturonate  (cytosol)
   Genes: WP_073330659.1

69. Tagaturonate reductase, EC 1.1.1.58
   D-Altronate + Nicotinamide adenine dinucleotide ⇌ H+ + Nicotinamide adenine dinucleotide - reduced + D-Tagaturonate  (cytosol)

70. Hexokinase (D-mannose:ATP), EC 2.7.1.7
   ATP + D-Mannose → ADP + H+ + D-Mannose 6-phosphate  (cytosol)

71. Hydroxypyruvate reductase (NADH), EC 1.1.1.81
   H+ + Hydroxypyruvate + Nicotinamide adenine dinucleotide - reduced → (R)-Glycerate + Nicotinamide adenine dinucleotide  (cytosol)
   Genes: WP_073326556.1 or WP_073326708.1 or WP_073328236.1 or WP_073331700.1

72. Hydroxypyruvate reductase (NADPH), EC 1.1.1.81
   H+ + Hydroxypyruvate + Nicotinamide adenine dinucleotide phosphate - reduced → (R)-Glycerate + Nicotinamide adenine dinucleotide phosphate  (cytosol)
   Genes: WP_073326556.1 or WP_073328236.1

73. Acetyl-CoA:hexanoate-CoA transferase, EC 2.8.3.8
   Acetyl-CoA + Hexanoate (n-C6:0) → Acetate + Hexanoyl-CoA (n-C6:0CoA)  (cytosol)

74. L-idonate 5-dehydrogenase, EC 1.1.1.366
   5-Dehydro-D-gluconate + H+ + Nicotinamide adenine dinucleotide - reduced ⇌ L-Idonate + Nicotinamide adenine dinucleotide  (cytosol)

75. Ketoinositol reductase
   Myo-Inositol + Nicotinamide adenine dinucleotide phosphate ⇌ H+ + Nicotinamide adenine dinucleotide phosphate - reduced + 2-Inosose  (cytosol)
   Genes: WP_073326552.1

76. B-galactosidase, EC 3.2.1.23
   H2O + Lactose → D-Galactose + D-Glucose  (cytosol)
   Genes: WP_073325529.1 or WP_073326247.1

77. Lactaldehyde dehydrogenase, EC 1.2.1.22
   H2O + L-Lactaldehyde + Nicotinamide adenine dinucleotide → 2 H+ + L-Lactate + Nicotinamide adenine dinucleotide - reduced  (cytosol)
   Genes: WP_073326691.1 or WP_073328341.1 or WP_083601450.1

78. Lacaldehyde reductase (S-propane-1,2-diol forming), EC 1.1.1.77
   H+ + L-Lactaldehyde + Nicotinamide adenine dinucleotide - reduced ⇌ (S)-Propane-1,2-diol + Nicotinamide adenine dinucleotide  (cytosol)

79. 2-methylcitrate dehydratase, EC 4.2.1.79
   2-Methylcitrate → Cis-2-Methylaconitate + H2O  (cytosol)

80. 2-methylisocitrate dehydratase, EC 4.2.1.99
   Cis-2-Methylaconitate + H2O ⇌ Methylisocitrate  (cytosol)
   Genes: WP_073329952.1

81. Methylmalonyl-CoA mutase
   Succinyl-CoA → (S)-Methylmalonyl-CoA  (cytosol)
   Genes: WP_073326277.1

82. Methylmalonyl-CoA decarboxylase, EC 4.1.1.9
   H+ + (S)-Methylmalonyl-CoA → CO2 + Propanoyl-CoA  (cytosol)

83. Methylmalonyl-CoA epimerase, EC 5.1.99.1
   (R)-Methylmalonyl-CoA ⇌ (S)-Methylmalonyl-CoA  (cytosol)
   Genes: WP_073326643.1 or WP_073327278.1

84. Methylmalonyl-CoA mutase, EC 5.4.99.2
   Succinyl-CoA → (R)-Methylmalonyl-CoA  (cytosol)
   Genes: WP_073326277.1

85. D-mannonate hydrolyase, EC 4.2.1.8
   D-Mannonate → 2-Dehydro-3-deoxy-D-gluconate + H2O  (cytosol)

86. 2-oxopent-4-enoate hydratase, EC 4.2.1.80
   H2O + 2-Oxopent-4-enoate → 4-Hydroxy-2-oxopentanoate  (cytosol)

87. Phosphoglycolate phosphatase, EC 3.1.3.18
   2-Phosphoglycolate + H2O → Glycolate + Phosphate  (cytosol)
   Genes: WP_073325746.1 or WP_073327189.1 or WP_073329216.1

88. Phosphopentomutase 2 (deoxyribose), EC 5.4.2.7
   2-Deoxy-D-ribose 1-phosphate ⇌ 2-Deoxy-D-ribose 5-phosphate  (cytosol)
   Genes: WP_073327204.1

89. Deoxyribose-phosphate aldolase, EC 4.1.2.4
   2-Deoxy-D-ribose 5-phosphate → Acetaldehyde + Glyceraldehyde 3-phosphate  (cytosol)
   Genes: WP_073326692.1

90. Aldehyde dehydrogenase (acetaldehyde, NAD), EC 1.2.1.5
   Acetaldehyde + H2O + Nicotinamide adenine dinucleotide → Acetate + 2 H+ + Nicotinamide adenine dinucleotide - reduced  (cytosol)
   Genes: WP_073326300.1 or WP_073326691.1 or WP_073331716.1 or WP_083601450.1

91. Aldehyde dehydrogenase (acetaldehyde, NADP), EC 1.2.1.5
   Acetaldehyde + H2O + Nicotinamide adenine dinucleotide phosphate → Acetate + 2 H+ + Nicotinamide adenine dinucleotide phosphate - reduced  (cytosol)
   Genes: WP_073326691.1

92. Sucrose hydrolyzing enzyme, EC 3.2.1.48
   H2O + Sucrose → D-Fructose + D-Glucose  (cytosol)
   Genes: WP_073326163.1 or WP_073330474.1

93. UDPglucose 4-epimerase, EC 5.1.3.2
   UDPglucose ⇌ UDPgalactose  (cytosol)
   Genes: WP_073326427.1 or WP_073331268.1 or WP_073334214.1 or WP_083601391.1

94. Uridine hydrolase, EC 3.2.2.3
   H2O + Uridine → D-Ribose + Uracil  (cytosol)
   Genes: WP_073326172.1

95. Xylose isomerase, EC 5.3.1.5
   D-Xylose ⇌ D-Xylulose  (cytosol)
   Genes: WP_073326176.1

96. Xylulokinase, EC 2.7.1.17
   ATP + D-Xylulose → ADP + H+ + D-Xylulose 5-phosphate  (cytosol)
   Genes: WP_073326178.1

97. Formyl-CoA Transferase, EC 2.8.3.16
   Formyl-CoA + Oxalate ⇌ Formate + Oxalyl-CoA  (cytosol)
   Genes: WP_073327278.1

98. Oxalyl-CoA decarboxylase, EC 4.1.1.8
   H+ + Oxalyl-CoA → CO2 + Formyl-CoA  (cytosol)

99. Gamma-glutamyl-gamma aminobutyric acid dehydrogenase, EC 1.2.1.-
   Gamma-glutamyl-gamma-butyraldehyde + H2O + Nicotinamide adenine dinucleotide phosphate ⇌ Gamma-glutamyl-gamma aminobutyric acid + 2 H+ + Nicotinamide adenine dinucleotide phosphate - reduced  (cytosol)
   Genes: WP_083601450.1

100. Gamma-glutamyl-gamma-aminobutyric acid hydrolase, EC 3.5.1.94
   Gamma-glutamyl-gamma aminobutyric acid + H2O → 4-Aminobutanoate + L-Glutamate  (cytosol)
   Genes: WP_073326206.1

101. Gamma glutamyl putrescine synthase, EC 6.3.1.11
   ATP + L-Glutamate + Putrescine → ADP + Gamma-glutamyl-putrescine + H+ + Phosphate  (cytosol)
   Genes: WP_073326869.1

102. Gamma glutamyl putrescine oxidase
   Gamma-glutamyl-putrescine + H2O + O2 → Gamma-glutamyl-gamma-butyraldehyde + Hydrogen peroxide + Ammonium  (cytosol)
   Genes: WP_083601162.1